Purine metabolism - Flaviramulus sp. BrNp1-15
KEGG pathway sabu00230
Organism: Flaviramulus sp. BrNp1-15 (Prokaryotes > Bacteria > Bacteroidota > Flaviramulus)
Projected from a reference pathway through KEGG orthologs, so not all of it need apply to this organism.
Class: Metabolism > Nucleotide metabolism

De novo purine biosynthesis, PRPP + glutamine => IMP (module M00048, complete in this genome):
1. 5-Phospho-alpha-D-ribose 1-diphosphate + L-Glutamine => 5-Phosphoribosylamine. 5-Phosphoribosylamine + Diphosphate + L-Glutamate <=> L-Glutamine + 5-Phospho-alpha-D-ribose 1-diphosphate + H2O (R01072, EC 2.4.2.14). Catalysed by amidophosphoribosyltransferase: MBM09_01275.
2. 5-Phosphoribosylamine => 5'-Phosphoribosylglycinamide. ATP + 5-Phosphoribosylamine + Glycine <=> ADP + Orthophosphate + 5'-Phosphoribosylglycinamide (R04144, EC 6.3.4.13). Catalysed by phosphoribosylamine---glycine ligase: purD (MBM09_02005).
3. 5'-Phosphoribosylglycinamide => 5'-Phosphoribosyl-N-formylglycinamide. 10-Formyltetrahydrofolate + 5'-Phosphoribosylglycinamide <=> Tetrahydrofolate + 5'-Phosphoribosyl-N-formylglycinamide (R04325, EC 2.1.2.2). Catalysed by phosphoribosylglycinamide formyltransferase 1: purN (MBM09_01260).
4. 5'-Phosphoribosyl-N-formylglycinamide => 2-(Formamido)-N1-(5'-phosphoribosyl)acetamidine. ATP + 5'-Phosphoribosyl-N-formylglycinamide + L-Glutamine + H2O <=> ADP + Orthophosphate + 2-(Formamido)-N1-(5'-phosphoribosyl)acetamidine + L-Glutamate (R04463, EC 6.3.5.3). Catalysed by phosphoribosylformylglycinamidine synthase: purL (MBM09_13320).
5. 2-(Formamido)-N1-(5'-phosphoribosyl)acetamidine => Aminoimidazole ribotide. ATP + 2-(Formamido)-N1-(5'-phosphoribosyl)acetamidine <=> ADP + Orthophosphate + Aminoimidazole ribotide (R04208, EC 6.3.3.1). Catalysed by phosphoribosylformylglycinamidine cyclo-ligase: MBM09_12710.
6. Aminoimidazole ribotide => 5-Carboxyamino-1-(5-phospho-D-ribosyl)imidazole. ATP + Aminoimidazole ribotide + HCO3- <=> ADP + Orthophosphate + 5-Carboxyamino-1-(5-phospho-D-ribosyl)imidazole (R07404, EC 6.3.4.18). Catalysed by 5-(carboxyamino)imidazole ribonucleotide synthase: MBM09_04205.
7. 5-Carboxyamino-1-(5-phospho-D-ribosyl)imidazole <=> 1-(5-Phospho-D-ribosyl)-5-amino-4-imidazolecarboxylate (R07405, EC 5.4.99.18). Catalysed by 5-(carboxyamino)imidazole ribonucleotide mutase: purE (MBM09_04200).
8. 1-(5-Phospho-D-ribosyl)-5-amino-4-imidazolecarboxylate <=> 1-(5'-Phosphoribosyl)-5-amino-4-(N-succinocarboxamide)-imidazole. ATP + 1-(5-Phospho-D-ribosyl)-5-amino-4-imidazolecarboxylate + L-Aspartate <=> ADP + Orthophosphate + 1-(5'-Phosphoribosyl)-5-amino-4-(N-succinocarboxamide)-imidazole (R04591, EC 6.3.2.6). Catalysed by phosphoribosylaminoimidazole-succinocarboxamide synthase: MBM09_07170.
9. 1-(5'-Phosphoribosyl)-5-amino-4-(N-succinocarboxamide)-imidazole <=> 1-(5'-Phosphoribosyl)-5-amino-4-imidazolecarboxamide. 1-(5'-Phosphoribosyl)-5-amino-4-(N-succinocarboxamide)-imidazole <=> Fumarate + 1-(5'-Phosphoribosyl)-5-amino-4-imidazolecarboxamide (R04559, EC 4.3.2.2). Catalysed by adenylosuccinate lyase: purB (MBM09_13135).
10. 1-(5'-Phosphoribosyl)-5-amino-4-imidazolecarboxamide => 1-(5'-Phosphoribosyl)-5-formamido-4-imidazolecarboxamide. 10-Formyltetrahydrofolate + 1-(5'-Phosphoribosyl)-5-amino-4-imidazolecarboxamide <=> Tetrahydrofolate + 1-(5'-Phosphoribosyl)-5-formamido-4-imidazolecarboxamide (R04560, EC 2.1.2.3). Catalysed by phosphoribosylaminoimidazolecarboxamide formyltransferase / IMP cyclohydrolase: purH (MBM09_15210).
11. 1-(5'-Phosphoribosyl)-5-formamido-4-imidazolecarboxamide <=> IMP. IMP + H2O <=> 1-(5'-Phosphoribosyl)-5-formamido-4-imidazolecarboxamide (R01127, EC 3.5.4.10). Catalysed by phosphoribosylaminoimidazolecarboxamide formyltransferase / IMP cyclohydrolase: purH.

Guanine ribonucleotide biosynthesis, IMP => GDP,GTP (module M00050, complete in this genome):
1. IMP => Xanthosine 5'-phosphate. IMP + NAD+ + H2O <=> Xanthosine 5'-phosphate + NADH + H+ (R01130, EC 1.1.1.205). Catalysed by IMP dehydrogenase: guaB (MBM09_12010).
2. Xanthosine 5'-phosphate => GMP. ATP + Xanthosine 5'-phosphate + Ammonia <=> AMP + Diphosphate + GMP (R01230, EC 6.3.5.2). Catalysed by GMP synthase (glutamine-hydrolysing): guaA (MBM09_11600). Alternatively: ATP + Xanthosine 5'-phosphate + L-Glutamine + H2O <=> AMP + Diphosphate + GMP + L-Glutamate (R01231, EC 6.3.5.2). Catalysed by GMP synthase (glutamine-hydrolysing): guaA.
3. GMP <=> GDP. ATP + GMP <=> ADP + GDP (R00332, EC 2.7.4.8). Catalysed by guanylate kinase: gmk (MBM09_01035).
4. GDP <=> GTP. ATP + GDP <=> ADP + GTP (R00330, EC 2.7.4.6). Catalysed by nucleoside-diphosphate kinase: MBM09_04785.

Adenine ribonucleotide biosynthesis, IMP => ADP,ATP (module M00049, complete in this genome):
1. IMP => N6-(1,2-Dicarboxyethyl)-AMP. GTP + IMP + L-Aspartate <=> GDP + Orthophosphate + N6-(1,2-Dicarboxyethyl)-AMP (R01135, EC 6.3.4.4). Catalysed by adenylosuccinate synthase: MBM09_06700.
2. N6-(1,2-Dicarboxyethyl)-AMP => AMP. N6-(1,2-Dicarboxyethyl)-AMP <=> Fumarate + AMP (R01083, EC 4.3.2.2). Catalysed by adenylosuccinate lyase: purB.
3. AMP <=> ADP. ATP + AMP <=> 2 ADP (R00127, EC 2.7.4.3). Catalysed by adenylate kinase: MBM09_04210.
4. ADP <=> ATP. ATP + NDP <=> ADP + Nucleoside triphosphate (R00331, EC 2.7.4.6). Catalysed by nucleoside-diphosphate kinase: MBM09_04785.

Deoxyribonucleotide biosynthesis, ADP/GDP/CDP/UDP => dATP/dGTP/dCTP/dUTP (module M00053, complete in this genome):
1. ADP => dADP. dADP + Thioredoxin disulfide + H2O <=> Thioredoxin + ADP (R02017, EC 1.17.4.1). Catalysed by ribonucleoside-diphosphate reductase alpha chain: MBM09_00655, MBM09_12700; ribonucleoside-diphosphate reductase beta chain: MBM09_00660.
2. dADP <=> dATP. ATP + dADP <=> ADP + dATP (R01137, EC 2.7.4.6). Catalysed by nucleoside-diphosphate kinase: MBM09_04785.
3. New starting compound: GDP => dGDP. dGDP + Thioredoxin disulfide + H2O <=> GDP + Thioredoxin (R02019, EC 1.17.4.1). Catalysed by ribonucleoside-diphosphate reductase alpha chain: MBM09_00655, MBM09_12700; ribonucleoside-diphosphate reductase beta chain: MBM09_00660.
4. dGDP <=> dGTP. ATP + dGDP <=> ADP + dGTP (R01857, EC 2.7.4.6). Catalysed by nucleoside-diphosphate kinase: MBM09_04785.
5. New starting compound: CDP => dCDP. dCDP + Thioredoxin disulfide + H2O <=> Thioredoxin + CDP (R02024, EC 1.17.4.1). Catalysed by ribonucleoside-diphosphate reductase alpha chain: MBM09_00655, MBM09_12700; ribonucleoside-diphosphate reductase beta chain: MBM09_00660.
6. dCDP => dCTP. ATP + dCDP <=> ADP + dCTP (R02326, EC 2.7.4.6). Catalysed by nucleoside-diphosphate kinase: MBM09_04785.
7. New starting compound: UDP => dUDP. dUDP + Thioredoxin disulfide + H2O <=> Thioredoxin + UDP (R02018, EC 1.17.4.1). Catalysed by ribonucleoside-diphosphate reductase alpha chain: MBM09_00655, MBM09_12700; ribonucleoside-diphosphate reductase beta chain: MBM09_00660.
8. dUDP => dUTP. ATP + dUDP <=> ADP + dUTP (R02331, EC 2.7.4.6). Catalysed by nucleoside-diphosphate kinase: MBM09_04785.

Guanine ribonucleotide degradation, GMP => Urate (module M00959, partly present):
1. GMP => Guanosine. GMP + H2O <=> Guanosine + Orthophosphate (R01227, EC 3.1.3.5). Catalysed by 5'-nucleotidase: MBM09_06475; 5'/3'-nucleotidase: surE (MBM09_05165).
2. Guanosine <=> Guanine. Guanosine + Orthophosphate <=> Guanine + alpha-D-Ribose 1-phosphate (R02147, EC 2.4.2.1). Catalysed by purine-nucleoside phosphorylase: MBM09_03970; purine-nucleoside phosphorylase: deoD (MBM09_08135).
3. Guanine => Xanthine. Reaction R01676. No gene is listed for this step.
4. Xanthine => Urate. Reaction R02103 or R02107. No gene is listed for this step.

Further reactions:
  IMP => Inosine. IMP + H2O <=> Inosine + Orthophosphate (R01126, EC 3.1.3.5). Catalysed by 5'-nucleotidase: MBM09_06475; 5'/3'-nucleotidase: surE.
  AMP => Adenosine. AMP + H2O <=> Adenosine + Orthophosphate (R00183, EC 3.1.3.5). Catalysed by 5'-nucleotidase: MBM09_06475; 5'/3'-nucleotidase: surE.
  Inosine <=> Hypoxanthine. Inosine + Orthophosphate <=> Hypoxanthine + alpha-D-Ribose 1-phosphate (R01863, EC 2.4.2.1). Catalysed by purine-nucleoside phosphorylase: MBM09_03970; purine-nucleoside phosphorylase: deoD.
  D-Ribose 5-phosphate => 5-Phospho-alpha-D-ribose 1-diphosphate. ATP + D-Ribose 5-phosphate <=> AMP + 5-Phospho-alpha-D-ribose 1-diphosphate (R01049, EC 2.7.6.1). Catalysed by ribose-phosphate pyrophosphokinase: MBM09_00970.
  Adenine => Hypoxanthine. Adenine + H2O <=> Hypoxanthine + Ammonia (R01244, EC 3.5.4.2). Catalysed by adenine deaminase: ade (MBM09_11320).
  Adenine <=> Deoxyadenosine. Deoxyadenosine + Orthophosphate <=> Adenine + 2-Deoxy-D-ribose 1-phosphate (R02557, EC 2.4.2.1). Catalysed by purine-nucleoside phosphorylase: MBM09_03970; purine-nucleoside phosphorylase: deoD.
  Deoxyadenosine => dAMP. ATP + Deoxyadenosine <=> ADP + dAMP (R02089, EC 2.7.1.76). Catalysed by deoxyadenosine/deoxycytidine kinase: MBM09_15485.
  dAMP <=> dADP. ATP + dAMP <=> ADP + dADP (R01547, EC 2.7.4.3). Catalysed by adenylate kinase: MBM09_04210.
  dAMP <=> Deoxyadenosine. dAMP + H2O <=> Deoxyadenosine + Orthophosphate (R02088, EC 3.1.3.5). Catalysed by 5'-nucleotidase: MBM09_06475; 5'/3'-nucleotidase: surE.
  Deoxyinosine <=> Hypoxanthine. Deoxyinosine + Orthophosphate <=> Hypoxanthine + 2-Deoxy-D-ribose 1-phosphate (R02748, EC 2.4.2.1). Catalysed by purine-nucleoside phosphorylase: MBM09_03970; purine-nucleoside phosphorylase: deoD.
  Adenosine <=> Adenine. Adenosine + Orthophosphate <=> Adenine + alpha-D-Ribose 1-phosphate (R01561, EC 2.4.2.1). Catalysed by purine-nucleoside phosphorylase: MBM09_03970; purine-nucleoside phosphorylase: deoD.
  Xanthosine 5'-phosphate => Xanthosine. Xanthosine 5'-phosphate + H2O <=> Xanthosine + Orthophosphate (R02719, EC 3.1.3.5). Catalysed by 5'-nucleotidase: MBM09_06475; 5'/3'-nucleotidase: surE.
  Xanthosine <=> Xanthine. Xanthosine + Orthophosphate <=> Xanthine + alpha-D-Ribose 1-phosphate (R02297, EC 2.4.2.1). Catalysed by purine-nucleoside phosphorylase: MBM09_03970; purine-nucleoside phosphorylase: deoD.
  GMP => IMP. IMP + Ammonia + NADP+ <=> GMP + NADPH + H+ (R01134, EC 1.7.1.7). Catalysed by GMP reductase: MBM09_10880.
  dGTP => dGMP. dGTP + H2O <=> dGMP + Diphosphate (R01855, EC 3.6.1.-). Catalysed by XTP/dITP diphosphohydrolase: MBM09_06715.
  dGMP <=> Deoxyguanosine. dGMP + H2O <=> Deoxyguanosine + Orthophosphate (R01968, EC 3.1.3.5). Catalysed by 5'-nucleotidase: MBM09_06475; 5'/3'-nucleotidase: surE.
  dGMP <=> dGDP. ATP + dGMP <=> ADP + dGDP (R02090, EC 2.7.4.8). Catalysed by guanylate kinase: gmk.
  N6-Succino-2-amino-2'-deoxyadenylate => dZMP. N6-Succino-2-amino-2'-deoxyadenylate <=> dZMP + Fumarate (R12851, EC 4.3.2.2). Catalysed by adenylosuccinate lyase: purB.
  dZMP => dZDP. dZMP + ATP <=> dZDP + ADP (R12852, EC 2.7.4.8). Catalysed by guanylate kinase: gmk.
  dZDP => dZTP. dZDP + ATP <=> dZTP + ADP (R12853, EC 2.7.4.6). Catalysed by nucleoside-diphosphate kinase: MBM09_04785.
  Deoxyguanosine <=> Guanine. Deoxyguanosine + Orthophosphate <=> Guanine + 2-Deoxy-D-ribose 1-phosphate (R01969, EC 2.4.2.1). Catalysed by purine-nucleoside phosphorylase: MBM09_03970; purine-nucleoside phosphorylase: deoD.
  dGTP => Deoxyguanosine. dGTP + H2O <=> Deoxyguanosine + Triphosphate (R01856, EC 3.1.5.1). Catalysed by dGTPase: MBM09_00615.
  GTP => Guanosine 3'-diphosphate 5'-triphosphate. ATP + GTP <=> AMP + Guanosine 3'-diphosphate 5'-triphosphate (R00429, EC 2.7.6.5). Catalysed by GTP diphosphokinase / guanosine-3',5'-bis(diphosphate) 3'-diphosphatase: MBM09_06710.
  Guanosine 3'-diphosphate 5'-triphosphate <=> Guanosine 3',5'-bis(diphosphate). Guanosine 3'-diphosphate 5'-triphosphate + H2O <=> Guanosine 3',5'-bis(diphosphate) + Orthophosphate (R03409, EC 3.6.1.11, 3.6.1.40). Catalysed by exopolyphosphatase / guanosine-5'-triphosphate,3'-diphosphate pyrophosphatase: MBM09_09290.
  Guanosine 3',5'-bis(diphosphate) <=> GDP. Guanosine 3',5'-bis(diphosphate) + H2O <=> GDP + Diphosphate (R00336, EC 3.1.7.2). Catalysed by GTP diphosphokinase / guanosine-3',5'-bis(diphosphate) 3'-diphosphatase: MBM09_06710.
  IDP <=> ITP. ATP + IDP <=> ADP + ITP (R00722, EC 2.7.4.6). Catalysed by nucleoside-diphosphate kinase: MBM09_04785.
  ITP => IMP. ITP + H2O <=> IMP + Diphosphate (R00720, EC 3.6.1.66). Catalysed by XTP/dITP diphosphohydrolase: MBM09_06715.
  alpha-D-Ribose 1-phosphate <=> D-Ribose 5-phosphate (R01057, EC 5.4.2.2). Catalysed by phosphoglucomutase: MBM09_13270.
  XTP => Xanthosine 5'-phosphate. XTP + H2O <=> Xanthosine 5'-phosphate + Diphosphate (R02720, EC 3.6.1.66). Catalysed by XTP/dITP diphosphohydrolase: MBM09_06715.
  dIDP <=> dITP. ATP + dIDP <=> ADP + dITP (R03530, EC 2.7.4.6). Catalysed by nucleoside-diphosphate kinase: MBM09_04785.
  dITP => 2'-Deoxyinosine 5'-phosphate. dITP + H2O <=> 2'-Deoxyinosine 5'-phosphate + Diphosphate (R03531, EC 3.6.1.66). Catalysed by XTP/dITP diphosphohydrolase: MBM09_06715.
  3'-AMP => Adenosine. 3'-AMP + H2O <=> Adenosine + Orthophosphate (R01562, EC 3.1.3.6). Catalysed by 5'/3'-nucleotidase: surE.
  Guanosine 3'-phosphate => Guanosine. Guanosine 3'-phosphate + H2O <=> Guanosine + Orthophosphate (R02148, EC 3.1.3.6). Catalysed by 5'/3'-nucleotidase: surE.
  Sulfate => Adenylyl sulfate. ATP + Sulfate <=> Diphosphate + Adenylyl sulfate (R00529, EC 2.7.7.4). Catalysed by sulfate adenylyltransferase subunit 1: MBM09_15405; sulfate adenylyltransferase subunit 2: cysD (MBM09_15410).

Modules complete in this genome:
  De novo purine biosynthesis, PRPP + glutamine => IMP (M00048)
  Adenine ribonucleotide biosynthesis, IMP => ADP,ATP (M00049)
  Guanine ribonucleotide biosynthesis, IMP => GDP,GTP (M00050)
  Deoxyribonucleotide biosynthesis, ADP/GDP/CDP/UDP => dATP/dGTP/dCTP/dUTP (M00053)
  PRPP biosynthesis, ribose-5P => PRPP (M00005)
